# Pyrimidine metabolism - Chlamydia buteonis
KEGG pathway cbue00240
Organism: Chlamydia buteonis (Prokaryotes > Bacteria > Chlamydiota > Chlamydia)
Derived from the reference map by orthology, which does not show that the pathway is active here.
Class: Metabolism > Nucleotide metabolism

[Pyrimidine ribonucleotide biosynthesis, UMP => UDP/UTP,CDP/CTP (module M00052, complete in this genome)]
(1) UMP <=> UDP. ATP + UMP <=> ADP + UDP (R00158, EC 2.7.4.22). Catalysed by uridylate kinase: HBN95_00230.
(2) UDP <=> UTP. ATP + UDP <=> ADP + UTP (R00156, EC 2.7.4.6). Catalysed by nucleoside-diphosphate kinase: ndk (HBN95_04900).
(3) UTP => CTP. ATP + UTP + Ammonia <=> ADP + Orthophosphate + CTP (R00571, EC 6.3.4.2). Catalysed by CTP synthase: HBN95_02575. Alternatively: ATP + UTP + L-Glutamine + H2O <=> ADP + Orthophosphate + CTP + L-Glutamate (R00573, EC 6.3.4.2). Catalysed by CTP synthase: HBN95_02575.
(4) CTP <=> CDP. ATP + CDP <=> ADP + CTP (R00570, EC 2.7.4.6). Catalysed by nucleoside-diphosphate kinase: ndk.

[Deoxyribonucleotide biosynthesis, ADP/GDP/CDP/UDP => dATP/dGTP/dCTP/dUTP (module M00053, complete in this genome)]
(1) ADP => dADP. dADP + Thioredoxin disulfide + H2O <=> Thioredoxin + ADP (R02017, EC 1.17.4.1). Catalysed by ribonucleoside-diphosphate reductase alpha chain: HBN95_01660; ribonucleoside-diphosphate reductase beta chain: HBN95_01665.
(2) dADP => dATP. ATP + dADP <=> ADP + dATP (R01137, EC 2.7.4.6). Catalysed by nucleoside-diphosphate kinase: ndk.
(3) New starting compound: GDP => dGDP. dGDP + Thioredoxin disulfide + H2O <=> GDP + Thioredoxin (R02019, EC 1.17.4.1). Catalysed by ribonucleoside-diphosphate reductase alpha chain: HBN95_01660; ribonucleoside-diphosphate reductase beta chain: HBN95_01665.
(4) dGDP => dGTP. ATP + dGDP <=> ADP + dGTP (R01857, EC 2.7.4.6). Catalysed by nucleoside-diphosphate kinase: ndk.
(5) New starting compound: CDP => dCDP. dCDP + Thioredoxin disulfide + H2O <=> Thioredoxin + CDP (R02024, EC 1.17.4.1). Catalysed by ribonucleoside-diphosphate reductase alpha chain: HBN95_01660; ribonucleoside-diphosphate reductase beta chain: HBN95_01665.
(6) dCDP <=> dCTP. ATP + dCDP <=> ADP + dCTP (R02326, EC 2.7.4.6). Catalysed by nucleoside-diphosphate kinase: ndk.
(7) New starting compound: UDP => dUDP. dUDP + Thioredoxin disulfide + H2O <=> Thioredoxin + UDP (R02018, EC 1.17.4.1). Catalysed by ribonucleoside-diphosphate reductase alpha chain: HBN95_01660; ribonucleoside-diphosphate reductase beta chain: HBN95_01665.
(8) dUDP <=> dUTP. ATP + dUDP <=> ADP + dUTP (R02331, EC 2.7.4.6). Catalysed by nucleoside-diphosphate kinase: ndk.

[Pyrimidine deoxyribonucleotide biosynthesis, UDP => dTTP (module M00938, partly present)]
(1) UDP => dUDP. Reaction R02018 (HBN95_01660, HBN95_01665), as in step 7 of module M00053.
(2) dUDP <=> dUTP. Reaction R02331 (ndk), as in step 8 of module M00053.
(3) dUTP => dUMP. dUTP + H2O <=> dUMP + Diphosphate (R02100, EC 3.6.1.23). Catalysed by dUTP diphosphatase: dut (HBN95_03770).
(4) dUMP => dTMP. Reaction R02101 or R06613. No gene is listed for this step.
(5) dTMP => dTDP. ATP + dTMP <=> ADP + dTDP (R02094, EC 2.7.4.9). Catalysed by dTMP kinase: HBN95_02970.
(6) dTDP <=> dTTP. ATP + dTDP <=> ADP + dTTP (R02093, EC 2.7.4.6). Catalysed by nucleoside-diphosphate kinase: ndk.

[Further reactions]
- Orotate + 5-Phospho-alpha-D-ribose 1-diphosphate <=> Orotidine 5'-phosphate. Orotidine 5'-phosphate + Diphosphate <=> Orotate + 5-Phospho-alpha-D-ribose 1-diphosphate (R01870, EC 2.4.2.10). Catalysed by orotate phosphoribosyltransferase: HBN95_04835.
- UMP => Uridine. UMP + H2O <=> Uridine + Orthophosphate (R00963, EC 3.1.3.5). Catalysed by 5'/3'-nucleotidase: surE (HBN95_02905).
- dUMP => dUDP. ATP + dUMP <=> ADP + dUDP (R02098, EC 2.7.4.9). Catalysed by dTMP kinase: HBN95_02970.
- dUMP => Deoxyuridine. dUMP + H2O <=> Deoxyuridine + Orthophosphate (R02102, EC 3.1.3.5). Catalysed by 5'/3'-nucleotidase: surE.
- dTMP => Thymidine. dTMP + H2O <=> Thymidine + Orthophosphate (R01569, EC 3.1.3.5). Catalysed by 5'/3'-nucleotidase: surE.
- dTTP => dTMP. dTTP + H2O <=> dTMP + Diphosphate (R11323, EC 3.6.1.-). Catalysed by nucleoside triphosphate pyrophosphatase: maf (HBN95_03910).
- UTP => UMP. UTP + H2O <=> UMP + Diphosphate (R00662, EC 3.6.1.-). Catalysed by nucleoside triphosphate pyrophosphatase: maf.
- CTP => CMP. CTP + H2O <=> CMP + Diphosphate (R00515, EC 3.6.1.-). Catalysed by nucleoside triphosphate pyrophosphatase: maf.
- CMP => Cytidine. CMP + H2O <=> Cytidine + Orthophosphate (R00511, EC 3.1.3.5). Catalysed by 5'/3'-nucleotidase: surE.
- CMP <=> CDP. ATP + CMP <=> ADP + CDP (R00512, EC 2.7.4.25). Catalysed by CMP/dCMP kinase: HBN95_04615.
- dCMP => Deoxycytidine. dCMP + H2O <=> Deoxycytidine + Orthophosphate (R01664, EC 3.1.3.5). Catalysed by 5'/3'-nucleotidase: surE.
- dCMP <=> dCDP. ATP + dCMP <=> ADP + dCDP (R01665, EC 2.7.4.25). Catalysed by CMP/dCMP kinase: HBN95_04615.
- 2'-Deoxy-5-hydroxymethylcytidine-5'-diphosphate => 2'-Deoxy-5-hydroxymethylcytidine-5'-triphosphate. 2'-Deoxy-5-hydroxymethylcytidine-5'-diphosphate + ATP <=> 2'-Deoxy-5-hydroxymethylcytidine-5'-triphosphate + ADP (R00139, EC 2.7.4.6). Catalysed by nucleoside-diphosphate kinase: ndk.
- dCTP => dUTP. dCTP + H2O <=> dUTP + Ammonia (R02325, EC 3.5.4.13). Catalysed by dCTP deaminase: HBN95_03485.
- 3'-UMP => Uridine. 3'-UMP + H2O <=> Uridine + Orthophosphate (R01877, EC 3.1.3.6). Catalysed by 5'/3'-nucleotidase: surE.
- 3'-CMP => Cytidine. 3'-CMP + H2O <=> Cytidine + Orthophosphate (R02370, EC 3.1.3.6). Catalysed by 5'/3'-nucleotidase: surE.

[Modules complete in this genome]
- Pyrimidine ribonucleotide biosynthesis, UMP => UDP/UTP,CDP/CTP (M00052)
- Deoxyribonucleotide biosynthesis, ADP/GDP/CDP/UDP => dATP/dGTP/dCTP/dUTP (M00053)
